Organism: Streptococcus thermophilus CBC-S77
Source: Streptococcus_thermophilus_CBC_S77_PGDB PathoLogic 1.0 (computationally predicted pathway/genome database)

Reactions in order:
1. ATP + L-aspartate + ammonium => diphosphate + AMP + L-asparagine + H+ (EC 6.3.1.1)
   enzyme: Aspartate--ammonia ligase, encoded by asnA (NDNNOAAD_01158)

Genes (1): asnA

This is the pathway L-asparagine biosynthesis II

Identifier: ASPARAGINESYN-PWY
Synonyms: L-asparagine - L-aspartate pathway
Pathway class: L-asparagine Biosynthesis
Evidence: computational
